Heme synthesis in Collinsella aerofaciens ERR2230127
Subsystem of AGORA2 Collinsella aerofaciens ERR2230127, a genome-scale metabolic model of Collinsella aerofaciens ERR2230127, version 2.01. It holds 7 reactions and 1 gene.

- Fe2+ + Protoporphyrin → 2 H+ + Protoheme in the cytosol. Ferrochelatase, Cytosol, no gene assigned. MetaNetX MNXR70157.
- L-Glutamate 1-semialdehyde ⇌ 5-Amino-4-oxopentanoate in the cytosol. glutamate-1-semialdehyde aminotransferase (EC 5.4.3.8), no gene assigned. MetaNetX MNXR2422.
- 2 5-Amino-4-oxopentanoate → 2 H2O + H+ + Porphobilinogen in the cytosol. Porphobilinogen Synthase (EC 4.2.1.24), no gene assigned. Rhea 24067; KEGG R00036; MetaNetX MNXR103095.
- H2O + 4 Porphobilinogen → Hydroxymethylbilane + 4 Ammonium in the cytosol. Hydroxymethylbilane Synthase (EC 2.5.1.61, 4.3.1.8), no gene assigned. Rhea 13188; KEGG R00084; MetaNetX MNXR100658.
- Hydroxymethylbilane → H2O + Uroporphyrinogen III in the cytosol. Uroporphyrinogen-Iii Synthase (EC 4.2.1.75), no gene assigned. KEGG R03165; MetaNetX MNXR105139.
- 4 H+ + Uroporphyrinogen III → 4 CO2 + Coproporphyrinogen III in the cytosol. Uroporphyrinogen Decarboxylase (Uroporphyrinogen Iii) (EC 4.1.1.37), no gene assigned. KEGG R03197; MetaNetX MNXR105140.
- Coproporphyrinogen III + 2 H+ + O2 → 2 CO2 + 2 H2O + Protoporphyrinogen IX in the cytosol. Coproporphyrinogen Oxidase (O2 Required) (EC 1.3.3.3), encoded by ERR2230127.contigs.RAST.CDS.1948. Rhea 18260; KEGG R03220; MetaNetX MNXR96880.